Tyrosine metabolism in Bacteroides uniformis ERR2221253
Subsystem of AGORA2 Bacteroides uniformis ERR2221253, a genome-scale metabolic model of Bacteroides uniformis ERR2221253, version 2.01. It holds 5 reactions and 7 genes.

1. phenylacetate-CoA ligase (hydroxyphenylacetate), EC 6.2.1.-
   4-hydroxyphenylacetate + ATP + Coenzyme A <=> AMP + 4-Hydroxyphenylacetyl-CoA + Diphosphate  (cytosol)

2. indolepyruvate ferredoxin oxidoreductase (hydroxyphenylpyvurate), EC 1.2.7.8
   3-(4-hydroxyphenyl)pyruvate + Coenzyme A + Oxidized ferredoxin + proton <=> Carbon dioxide + Reduced ferredoxin + 4-Hydroxyphenylacetyl-CoA  (cytosol)

3. prephenate dehydrogenase, EC 1.3.1.12
   Nicotinamide adenine dinucleotide + Prephenate => 3-(4-hydroxyphenyl)pyruvate + Carbon dioxide + Nicotinamide adenine dinucleotide - reduced  (cytosol)
   Genes: ERR2221253.contigs.RAST.CDS.1039
   MetaNetX MNXR4402

4. Tyrosine Transaminase, EC 2.6.1.1, 2.6.1.5, 2.6.1.57, 2.6.1.9
   2-Oxoglutarate + L-tyrosine <=> 3-(4-hydroxyphenyl)pyruvate + L-glutamate  (cytosol)
   Genes: (ERR2221253.contigs.RAST.CDS.1041 or ERR2221253.contigs.RAST.CDS.739 or ERR2221253.contigs.RAST.CDS.911 or ERR2221253.contigs.RAST.CDS.3128) or ERR2221253.contigs.RAST.CDS.1041 or (ERR2221253.contigs.RAST.CDS.3739 and ERR2221253.contigs.RAST.CDS.2143)
   KEGG R00734; MetaNetX MNXR105000

5. PrephenateNADP+ oxidoreductase(decarboxylating), EC 1.3.1.13
   Nicotinamide adenine dinucleotide phosphate + Prephenate => 3-(4-hydroxyphenyl)pyruvate + Carbon dioxide + Nicotinamide adenine dinucleotide phosphate - reduced  (cytosol)
   Genes: ERR2221253.contigs.RAST.CDS.1039
   MetaNetX MNXR4403